EMBL GEMs Psychrilyobacter atlanticus DSM 19335, a genome-scale metabolic model of Psychrilyobacter atlanticus DSM 19335: subsystems with one or two reactions
The model file names no subsystems; reactions are grouped by the subsystem or pathway that their identifiers have in BiGG, VMH, KEGG or MetaCyc, so a group may be only a fragment of its pathway.

Benzoate degradation
1. 3-oxoadipyl-CoA thiolase (3OXCOAT), EC 2.3.1.174
   CoA + 3-Oxoadipyl-CoA -> Acetyl-CoA + Succinyl-CoA  (cytosol)
   Genes: WP_028854835.1

Vitamins & Cofactor Biosynthesis
1. [acyl-carrier-protein] phosphodiesterase (ACPpds), EC 3.1.4.14
   Acyl carrier protein + H2O -> Apoprotein + H+ + Pantetheine 4'-phosphate  (cytosol)
   Genes: WP_028856417.1

Pyruvate Met
1. Acylphosphatase (2) (ACYP_2), EC 3.6.1.7
   Acetyl phosphate + H2O -> Acetate + H+ + Phosphate  (cytosol)
   Genes: WP_028856118.1

Nucleotide Metabolism
1. Adenylate kinase (Inorganic triphosphate) (ADK2), EC 2.7.4.3
   AMP + Inorganic triphosphate <-> ADP + Diphosphate  (cytosol)
   Genes: WP_028854819.1
2. CTP synthase  NH3 (CTPS1), EC 6.3.4.2
   ATP + Ammonium + UTP -> ADP + CTP + 2 H+ + Phosphate  (cytosol)
   Genes: WP_028857084.1

IMP Biosynthesis
1. Phosphoribosylaminoimidazole carboxylase (AIRCr), EC 4.1.1.21
   5-amino-1-(5-phospho-D-ribosyl)imidazole + CO2 <-> 5-amino-1-(5-phospho-D-ribosyl)imidazole-4-carboxylate + H+  (cytosol)
   Genes: WP_028856915.1

Phenylalanine, tyrosine and tryptophan biosynthesis
1. Anthranilate synthase 2 (ANS2), EC 4.1.3.27
   Chorismate + Ammonium -> Anthranilate + H+ + H2O + Pyruvate  (cytosol)
   Genes: WP_028855524.1 and WP_051251741.1

ATP-driven transport
1. L-arginine transport via ABC system (ARGabc), EC 3.6.3.21
   ATP [cytosol] + H2O [cytosol] + L-Arginine [extracellular space] -> ADP [cytosol] + L-Arginine [cytosol] + H+ [cytosol] + Phosphate [cytosol]
   Genes: WP_028856476.1 and WP_028856479.1 and WP_028856480.1

Urea cycle/amino group metabolism
1. Arginase (ARGN), EC 3.5.3.1
   L-Arginine + H2O -> Ornithine + Urea  (cytosol)
   Genes: WP_051251588.1

Glycine, serine and threonine metabolism
1. Betaine-aldehyde dehydrogenase (BETALDHx), EC 1.2.1.8
   Betaine aldehyde + H2O + NAD+ -> Glycine betaine + 2 H+ + NADH  (cytosol)
2. Glycine-cleavage complex (GCCa), EC 1.4.4.2
   Glycine + H+ + Lipoylprotein -> CO2 + S Aminomethyldihydrolipoylprotein  (cytosol)
   Genes: WP_028857016.1 and WP_028857017.1 and WP_028857425.1 and WP_037029919.1

Other Amino Acid Metabolism
1. Choline dehydrogenase (CHOLD), EC 1.1.1.1
   Choline + NAD+ -> Betaine aldehyde + H+ + NADH  (cytosol)
   Genes: WP_028855840.1

Citric Acid Cycle
1. Citrate lyase (CITL), EC 4.1.3.6
   Citrate -> Acetate + Oxaloacetate  (cytosol)
   Genes: (WP_028856275.1 and WP_028856276.1 and WP_028856277.1) or (WP_028856275.1 and WP_028856276.1 and WP_028856816.1) or (WP_028856275.1 and WP_028856277.1 and WP_028856817.1) or (WP_028856275.1 and WP_028856816.1 and WP_028856817.1) or (WP_028856276.1 and WP_028856277.1 and WP_028856818.1) or (WP_028856276.1 and WP_028856816.1 and WP_028856818.1) or (WP_028856277.1 and WP_028856817.1 and WP_028856818.1) or (WP_028856816.1 and WP_028856817.1 and WP_028856818.1)
2. Fumarase (FUM), EC 4.2.1.2
   Fumarate + H2O <-> L-Malate  (cytosol)
   Genes: WP_028857519.1 and WP_037030039.1

Purine metabolism
1. Deoxyadenosine kinase (DADNK), EC 2.7.1.76
   ATP + Deoxyadenosine -> ADP + DAMP + H+  (cytosol)
   Genes: WP_028856409.1
2. Nucleoside diphosphate kinase  ATPIDP (NDPK9), EC 2.7.4.6
   ATP + IDP -> ADP + ITP  (cytosol)
   Genes: WP_028855776.1

Folate biosynthesis
1. Dihydroneopterin aldolase (DHNPA_1)
   Dihydroneopterin -> Glycolaldehyde + 2 Amino 4 hydroxy 6 hydroxymethyl 7 8 dihydropteridine  (cytosol)
   Genes: WP_028856222.1 or WP_051251685.1
2. Dihydropteroate synthase (DHPS)
   4-Aminobenzoate + 2 Amino 4 hydroxy 6 hydroxymethyl 7 8 dihydropteridine -> Dihydropteroate + H2O  (cytosol)
   Genes: WP_037029105.1

Pyrimidine catabolism
1. Dihydrouracil dehydrogenase (NADP) (DURAD), EC 1.3.1.2
   5,6-dihydrouracil + NADP+ <-> H+ + NADPH + Uracil  (cytosol)
   Genes: WP_028857355.1

Wood Ljungadhl Pathway
1. Formate Dehydrogenase(Ferredoxin dependent) (FDH7)
   CO2 + H+ + Ferredoxin (reduced form 4:2) -> Formate + Ferredoxin (oxidized form 4:2)  (cytosol)
   Genes: WP_084140884.1

Phosphate and sulfur
1. FMN dependent monooxygenase  ethanesulfonate (FDMO1)
   O2 + Ethanesulfonate + Flavin mononucleotide reduced -> Acetaldehyde + FMN + H+ + H2O + Sulfite  (cytosol)
2. FmnRD dependent monooxygenase  methanesulfonate (FDMO_1)
   Methanesulfonate + O2 + Flavin mononucleotide reduced -> Formaldehyde + FMN + H+ + H2O + Sulfite  (cytosol)

Membrane bioenergetics
1. FMN reductase  NADPH dependent (FMNRy)
   FMN + H+ + NADPH -> NADP+ + Flavin mononucleotide reduced  (cytosol)
   Genes: WP_028856518.1

One carbon pool by folate
1. Glycine cleavage complex (GCCb), EC 2.1.2.10
   5,6,7,8-Tetrahydrofolate + S Aminomethyldihydrolipoylprotein -> 5,10-Methylenetetrahydrofolate + Ammonium + Dihydrolipolprotein  (cytosol)
   Genes: WP_028857019.1

Glyoxylate Metabolism
1. Glycerate kinase (GLYCK), EC 2.7.1.31
   ATP + (R)-Glycerate -> 3-Phospho-D-glycerate + ADP + H+  (cytosol)
   Genes: WP_028855112.1

Glyoxylate and dicarboxylate metabolism
1. Glycolate oxidase (GLYCTO1), EC 1.1.3.15
   Glycolate + O2 -> Glyoxylate + Hydrogen peroxide  (cytosol)
   Genes: WP_028857626.1
2. Serine-glyoxilate aminotransferase (SPT_syn), EC 2.6.1.45
   Glyoxylate + L-Serine <-> Glycine + Hydroxypyruvate  (cytosol)
   Genes: WP_037030118.1

Calvin cycle/Pentose phosphate pathway
1. Glyoxalase I; Ni-dependent (GLYOX_1), EC 4.4.1.5
   (R)-S-Lactoylglutathione <-> Reduced glutathione + Methylglyoxal  (cytosol)
   Genes: WP_028856349.1

Nitrite metabolism
1. Hydroxylamine reductase (HAMR), EC 1.7.99.1
   2 H+ + NADH + Hydroxylamine -> H2O + NAD+ + Ammonium  (cytosol)
   Genes: WP_028855118.1

Tyrosine metabolism
1. 2-hydroxyhepta-2,4-diene-1,7-dioate isomerase (HHDDI)
   2-Hydroxyhepta-2-4-dienedioate <-> 2-Oxohept-3-ene-1,7-dioate  (cytosol)
   Genes: WP_028856588.1

Starch and sucrose metabolism
1. Alpha glucosidase (MALT), EC 3.2.1.20
   H2O + Maltose -> 2 D-Glucose  (cytosol)
   Genes: WP_028856327.1 or WP_028856663.1

1 2 Propanediol Catabolism
1. Methylmalonate-semialdehyde dehydrogenase (propanol) (MMSAD2), EC 1.2.1.87
   CoA + NAD+ + Propanal <-> H+ + NADH + Propanoyl-CoA  (cytosol)
   Genes: WP_028856777.1

Inositol Metabolism
1. Methylmalonate-semialdehyde dehydrogenase (malonic semialdehyde) (MMSAD3), EC 1.2.1.27
   CoA + Malonate semialdehyde + NAD+ -> Acetyl-CoA + CO2 + NADH  (cytosol)
   Genes: WP_028856777.1

Propanoate metabolism
1. (S)-Methylmalonate semialdehyde:NAD+ oxidoreductase (CoA-propanoylating) (MMTSAO), EC 1.2.1.27
   CoA + NAD+ + (S)-Methylmalonate semialdehyde -> CO2 + NADH + Propanoyl-CoA  (cytosol)
   Genes: WP_028856777.1

Nicotinate and nicotinamide metabolism
1. NAPRTase (NAPRT), EC 2.4.2.11
   H+ + Nicotinate + 5-Phospho-alpha-D-ribose 1-diphosphate -> Nicotinate D-ribonucleotide + Diphosphate  (cytosol)
   Genes: WP_028857092.1

NAD Metabolism
1. Nicotinamide ribonucleotide phosphohydrolase (NMNHYD), EC 3.1.3.5
   H2O + NMN -> Phosphate + N Ribosylnicotinamide C11H15N2O5  (cytosol)
   Genes: WP_028855424.1
2. Purine nucleoside phosphorylase (PNP), EC 2.4.2.1
   Phosphate + N Ribosylnicotinamide C11H15N2O5 <-> H+ + Nicotinamide + Alpha-D-Ribose 1-phosphate  (cytosol)
   Genes: WP_028856312.1 or WP_028856403.1

Biomass and maintenance functions
1. Nucleoside-triphosphatase (ATP) (NTP1), EC 3.6.4.9
   ATP + H2O -> ADP + H+ + Phosphate  (cytosol)
   Genes: WP_028856584.1 or WP_084140794.1 or WP_084140871.1
2. ATP maintenance requirement (ATPM), EC 3.6.1.15, 3.6.1.3, 3.6.1.5
   ATP + H2O -> ADP + H+ + Phosphate  (cytosol)
   Genes: none (spontaneous)

Nitrate Reduction Pathway
1. Nitrite Reductase (hydroxylamine forming) (NTRIR5)
   5 H+ + Nitrite + 2 Ferredoxin (reduced form 4:2) -> H2O + 2 Ferredoxin (oxidized form 4:2) + Hydroxylamine  (cytosol)
   Genes: WP_028857379.1 and WP_028857380.1 and WP_028857381.1

Photorespiration/Glyoxylate Degredation
1. Oxalate decarboxylase (OXADC), EC 4.1.1.2
   H+ + Oxalate -> CO2 + Formate  (cytosol)
   Genes: WP_051251614.1

TCA cycle
1. Pyruvate carboxylase (PC), EC 6.4.1.1
   ATP + Bicarbonate + Pyruvate -> ADP + H+ + Oxaloacetate + Phosphate  (cytosol)
   Genes: WP_028856904.1

Putative Transporters
1. 3-phenylpropionate transport via proton symport, reversible (PPPNt2r)
   H+ [extracellular space] + Phenylpropanoate [extracellular space] <-> H+ [cytosol] + Phenylpropanoate [cytosol]
   Genes: WP_028856492.1

Starch metabolism
1. Pullulane hydrolysis by alpha-1,6 pullulanase and ? (PULLe)
   399 H2O + Pullulan (n=1200 repeat units, alpha-1,4 and alph-1,6 bounds) -> 400 Maltotriose  (extracellular space)
   Genes: WP_028856851.1

Pyridoxine Metabolism
1. Pyridoxal oxidase (PYDXO), EC 1.4.3.5
   2 Hydrogen peroxide + Pyridoxamine -> 2 H2O + Ammonium + 0.5 O2 + Pyridoxal  (cytosol)

Fructose and mannose metabolism
1. D sorbitol dehydrogenase  D fructose producing (SBTD_D2), EC 1.1.1.15
   NAD+ + D-Sorbitol -> D-Fructose + H+ + NADH  (cytosol)

Secondary transporters
1. D sorbitol transport in via proton symport (SBTt2)
   H+ [extracellular space] + D-Sorbitol [extracellular space] -> H+ [cytosol] + D-Sorbitol [cytosol]
   Genes: WP_037029429.1

Alanine, aspartate and glutamate metabolism
1. Serine-pyruvate aminotransferase (SPTc), EC 2.6.1.51
   Pyruvate + L-Serine <-> L-Alanine + Hydroxypyruvate  (cytosol)
   Genes: WP_037030118.1

SUCC transport
1. Succinate transport via ABC system (SUCCabc)
   ATP [cytosol] + H2O [cytosol] + Succinate [extracellular space] -> ADP [cytosol] + H+ [cytosol] + Phosphate [cytosol] + Succinate [cytosol]
   Genes: WP_028856577.1

Lipopolysaccharide biosynthesis
1. DTDP-4-dehydrorhamnose reductase (TDPDRRr), EC 1.1.1.133
   DTDP-L-rhamnose + NADP+ <-> DTDP-4-dehydro-6-deoxy-L-mannose + H+ + NADPH  (cytosol)
   Genes: WP_037029972.1

Cofactor and Prosthetic Group Metabolism
1. Hydrogen peroxide reductase (thioredoxin) (THIORDXi), EC 1.11.1.16
   Hydrogen peroxide + Reduced thioredoxin -> 2 H2O + Oxidized thioredoxin  (cytosol)
   Genes: (WP_028855317.1 and WP_084140766.1) or (WP_028856935.1 and WP_084140766.1)

Thiamine metabolism
1. Thiaminase (TMN), EC 3.5.99.2
   H2O + Thiamin -> 4-Amino-5-hydroxymethyl-2-methylpyrimidine + 4-Methyl-5-(2-hydroxyethyl)-thiazole + H+  (cytosol)
   Genes: WP_051251791.1

Tryptophan metabolism
1. Tryptophan transaminase (TRPTA), EC 2.6.1.27
   2-Oxoglutarate + L-Tryptophan <-> L-Glutamate + Indolepyruvate  (cytosol)
   Genes: WP_028855712.1 or WP_028857633.1

Sulfur metabolism
1. Thiosulfate Reductase (TSULR3e), EC 2.8.1.3
   2 Reduced glutathione + Thiosulfate <-> Oxidized glutathione + Hydrogen sulfide + Sulfite  (cytosol)